Peroxisomal fatty acid beta-oxidation in Zancudomyces culisetae

Class: Lipid metabolism. Proteins placed by automatic annotation (unreviewed entries).

Member: acyl-CoA oxidase (EC 1.3.3.6). Genes: AX774_g8029 (A0A1R1PC86), AX774_g6637 (A0A1R1PG31), AX774_g1707 (A0A1R1PV48), AX774_g1474 (A0A1R1PVP7)
  a 2,3-saturated acyl-CoA + O2 = a (2E)-enoyl-CoA + H2O2 [RHEA:38959]
